A KEGG organism pathway
Organism: Arachis ipaensis (Eukaryotes > Plants > Eudicots > Pea family)
The steps and any description are KEGG's general ones. This genome's genes are matched to them by orthology.

## Genes
107644979: uncharacterized protein LOC107644979 isoform X1 [K02945]
107639458: 30S ribosomal protein S1, chloroplastic [K02945]
107625456: 30S ribosomal protein S1, chloroplastic [K02945]
PDE338 (107619321): uncharacterized protein LOC107619321 [K02945]
107638884: 30S ribosomal protein S1, chloroplastic [K02945]
107639333: uncharacterized protein LOC107639333 [K02988]
EMB3113 (107622354): 30S ribosomal protein S5, chloroplastic [K02988]
107626344: uncharacterized protein LOC107626344 [K02988]
107644421: uncharacterized protein LOC107644421 [K02990]
107630680: 30S ribosomal protein S6 alpha, chloroplastic [K02990]
RPS9 (107605721): 30S ribosomal protein S9, chloroplastic [K02996]
107629554: uncharacterized protein LOC107629554 [K02996]
107622725: 30S ribosomal protein S10, chloroplastic [K02946]
107608773: 30S ribosomal protein S10, chloroplastic [K02946]
107606094: 30S ribosomal protein S13, chloroplastic [K02952]
107639005: 30S ribosomal protein S13, chloroplastic [K02952]
107643744: 30S ribosomal protein S13, chloroplastic isoform X1 [K02952]
107648613: 30S ribosomal protein S13, chloroplastic-like [K02952]
107604871: small ribosomal subunit protein S13, mitochondrial [K02952]
110262354: 30S ribosomal protein S13, chloroplastic-like [K02952]
110271410: 30S ribosomal protein S13, chloroplastic-like [K02952]
107626937: 30S ribosomal protein S16-2, chloroplastic/mitochondrial [K02959]
107643205: 30S ribosomal protein S16-1, chloroplastic [K02959]
RPS17 (107635289): 30S ribosomal protein S17, chloroplastic [K02961]
107625801: uncharacterized protein LOC107625801 [K02961]
107645651: 30S ribosomal protein S17, chloroplastic [K02961]
107645652: 30S ribosomal protein S17, chloroplastic-like [K02961]
107629949: uncharacterized protein LOC107629949 [K02961]
107621057: uncharacterized protein LOC107621057 [K02965]
PRPS20 (107630226): 30S ribosomal protein S20, chloroplastic [K02968]
107626332: uncharacterized protein LOC107626332 [K02970]
107626373: 40S ribosomal protein S2-2 [K02981]
107631803: 40S ribosomal protein S2-4 [K02981]
107630483: 40S ribosomal protein S3-3 [K02985]
107643514: 40S ribosomal protein S3-2 [K02985]
107643238: 40S ribosomal protein S3a [K02984]
107638621: 40S ribosomal protein S3a-2 [K02984]
107617385: 40S ribosomal protein S3a [K02984]
107608642: 40S ribosomal protein S4-1 [K02987]
107605537: 40S ribosomal protein S5 [K02989]
107626205: 40S ribosomal protein S5 [K02989]
107631219: 40S ribosomal protein S6 [K02991]
107618434: 40S ribosomal protein S6 [K02991]
107623483: 40S ribosomal protein S6 [K02991]
107629979: 40S ribosomal protein S7 isoform X2 [K02993]
107635726: 40S ribosomal protein S7 [K02993]
107630333: 40S ribosomal protein S7 [K02993]
107644289: 40S ribosomal protein S7 [K02993]
107618749: 40S ribosomal protein S8 [K02995]
107617926: 40S ribosomal protein S8 [K02995]
107617927: 40S ribosomal protein S8 [K02995]
107624240: 40S ribosomal protein S8 [K02995]
107623501: 40S ribosomal protein S9-2 [K02997]
107623588: 40S ribosomal protein S9-2 [K02997]
107643971: 40S ribosomal protein S10-1 isoform X1 [K02947]
107630760: 40S ribosomal protein S10-1 [K02947]
107632950: 40S ribosomal protein S10-1 [K02947]
107630820: 40S ribosomal protein S11 [K02949]
107640748: LOW QUALITY PROTEIN: 40S ribosomal protein S11 [K02949]
107619188: 40S ribosomal protein S12 [K02951]
107623958: 40S ribosomal protein S12-1 [K02951]
107625952: 40S ribosomal protein S13 [K02953]
107630612: 40S ribosomal protein S13 isoform X1 [K02953]
107631527: 40S ribosomal protein S14 [K02955]
107631528: 40S ribosomal protein S14 [K02955]
107645953: 40S ribosomal protein S14 [K02955]
107629023: 40S ribosomal protein S15-4 isoform X1 [K02958]
107631811: 40S ribosomal protein S15-4 [K02958]
107645250: 40S ribosomal protein S15-4 [K02958]
107638570: 40S ribosomal protein S15a-1 [K02957]
107619073: 40S ribosomal protein S15a-1 [K02957]
107613967: 40S ribosomal protein S15a-5 [K02957]
107637789: 40S ribosomal protein S15a-1 [K02957]
107631788: 40S ribosomal protein S16 [K02960]
107624117: 40S ribosomal protein S16 [K02960]
107626367: 40S ribosomal protein S17 [K02962]
107613803: 40S ribosomal protein S17-4 [K02962]
107639249: 40S ribosomal protein S17-4 [K02962]
107636403: 40S ribosomal protein S17-3-like [K02962]
107618927: 40S ribosomal protein S18 [K02964]
107619221: 40S ribosomal protein S18 [K02964]
107635387: 40S ribosomal protein S19-1 [K02966]
107635622: 40S ribosomal protein S19-1 [K02966]
107624024: 40S ribosomal protein S19-1 [K02966]
107625019: 40S ribosomal protein S20-2 [K02969]
107645435: 40S ribosomal protein S20-2 [K02969]
107635611: 40S ribosomal protein S21-2 [K02971]
107626506: 40S ribosomal protein S23 [K02973]
107648672: 40S ribosomal protein S23 [K02973]
107619060: 40S ribosomal protein S24-1 [K02974]
107625436: 40S ribosomal protein S24-1 [K02974]
107625441: 40S ribosomal protein S24-1 [K02974]
107645840: 40S ribosomal protein S24-1 [K02974]
107628869: 40S ribosomal protein S25-2 [K02975]
107628870: 40S ribosomal protein S25-2 [K02975]
107639601: 40S ribosomal protein S25-3 [K02975]
107645824: 40S ribosomal protein S25-2 [K02975]
107619295: uncharacterized protein LOC107619295 isoform X2 [K02975]
107644423: 40S ribosomal protein S26-3 [K02976]
107624058: 40S ribosomal protein S26-2 [K02976]
107624106: 40S ribosomal protein S26-2 [K02976]
107604893: 40S ribosomal protein S27-2 [K02978]
107630137: 40S ribosomal protein S27-2 isoform X2 [K02978]
107619215: 40S ribosomal protein S27-2 [K02978]
107614326: 40S ribosomal protein S27-2 [K02978]
107643347: ubiquitin-40S ribosomal protein S27a [K02977]
107631334: ubiquitin-40S ribosomal protein S27a [K02977]
107635509: ubiquitin-40S ribosomal protein S27a [K02977]
107605538: 40S ribosomal protein S28 [K02979]
107626202: 40S ribosomal protein S28 [K02979]
107619666: 40S ribosomal protein S29 [K02980]
107619297: 40S ribosomal protein S29 [K02980]
107641711: 40S ribosomal protein S30 [K02983]
107629857: 40S ribosomal protein S30 [K02983]
107622904: 40S ribosomal protein SA [K02998]
107611377: LOW QUALITY PROTEIN: 40S ribosomal protein SA-like [K02998]
EMB3126 (107629681): 50S ribosomal protein L1, chloroplastic isoform X1 [K02863]
107623718: 50S ribosomal protein L3-1, chloroplastic [K02906]
RPL3P (107608796): 50S ribosomal protein L3-2, chloroplastic [K02906]
107630335: 50S ribosomal protein L3, chloroplastic [K02906]
RPL4 (107618913): LOW QUALITY PROTEIN: 50S ribosomal protein L4, chloroplastic [K02926]
107638653: uncharacterized protein LOC107638653 isoform X1 [K02926]
107635048: 50S ribosomal protein L5, chloroplastic [K02931]
107643188: uncharacterized protein LOC107643188 [K02933]
107644831: 50S ribosomal protein L6, chloroplastic [K02933]
107625493: LOW QUALITY PROTEIN: 50S ribosomal protein L6, chloroplastic-like [K02933]
107611831: uncharacterized protein LOC107611831 [K02933]
110266940: uncharacterized protein LOC110266940 [K02933]
107638940: uncharacterized protein LOC107638940 [K02935]
107638947: uncharacterized protein LOC107638947 [K02935]
107642158: 50S ribosomal protein L12, chloroplastic [K02935]
107623927: 50S ribosomal protein L12, chloroplastic [K02935]
107624948: uncharacterized protein LOC107624948 [K02935]
107634932: uncharacterized protein LOC107634932 [K02935]
107630273: uncharacterized protein LOC107630273 [K02935]
107614258: uncharacterized protein LOC107614258 [K02935]
107639664: uncharacterized protein LOC107639664 isoform X1 [K02939]
107619218: uncharacterized protein LOC107619218 [K02939]
RPL9 (107629279): 50S ribosomal protein L9, chloroplastic [K02939]
107627787: 50S ribosomal protein L9, chloroplastic-like [K02939]
107610092: 50S ribosomal protein L9, chloroplastic-like isoform X1 [K02939]
107615462: 50S ribosomal protein L10, chloroplastic [K02864]
PRPL11 (107638318): 50S ribosomal protein L11, chloroplastic isoform X1 [K02867]
MRPL11 (107647931): uncharacterized protein LOC107647931 [K02867]
107623144: uncharacterized protein LOC107623144 [K02871]
EMB1473 (107618366): uncharacterized protein LOC107618366 [K02871]
107632672: uncharacterized protein LOC107632672 [K02874]
107633597: 50S ribosomal protein HLP, mitochondrial [K02874]
110269546: uncharacterized protein LOC110269546 [K02874]
107634032: uncharacterized protein LOC107634032 [K02874]
107618851: 50S ribosomal protein L15, chloroplastic [K02876]
107643816: 50S ribosomal protein L15, chloroplastic [K02876]
107624112: uncharacterized protein LOC107624112 [K02876]
107641988: 50S ribosomal protein L15, chloroplastic-like [K02876]
107621584: uncharacterized protein LOC107621584 [K02879]
107618950: 50S ribosomal protein L17, chloroplastic [K02879]
107617458: uncharacterized protein LOC107617458 [K02879]
107630577: 50S ribosomal protein L18, chloroplastic [K02881]
107643248: uncharacterized protein LOC107643248 [K02881]
107621608: 50S ribosomal protein L18, chloroplastic [K02881]
107621609: 50S ribosomal protein L18, chloroplastic [K02881]
107638620: uncharacterized protein LOC107638620 [K02881]
107639528: uncharacterized protein LOC107639528 [K02881]
107614213: 50S ribosomal protein L19-1, chloroplastic [K02884]
107632600: 50S ribosomal protein L19-1, chloroplastic isoform X1 [K02884]
107609685: uncharacterized protein LOC107609685 [K02887]
NFD1 (107631227): 50S ribosomal protein L21, mitochondrial [K02888]
RPL21C (107619177): 50S ribosomal protein L21, chloroplastic [K02888]
107626935: uncharacterized protein LOC107626935 [K02890]
107605505: uncharacterized protein LOC107605505 [K02890]
107645328: uncharacterized protein LOC107645328 [K02890]
107645420: 50S ribosomal protein L22, chloroplastic [K02890]
107645997: uncharacterized protein LOC107645997 [K02892]
107624934: uncharacterized protein LOC107624934 [K02892]
107633892: uncharacterized protein LOC107633892 [K02892]
RPL24 (107613942): 50S ribosomal protein L24, chloroplastic [K02895]
107625018: uncharacterized protein LOC107625018 isoform X2 [K02895]
107618165: uncharacterized protein LOC107618165 isoform X1 [K02895]
107604794: uncharacterized protein LOC107604794 [K02897]
107626462: uncharacterized protein LOC107626462 [K02897]
107624390: 50S ribosomal protein L27, chloroplastic-like [K02899]
107645029: 50S ribosomal protein L27, chloroplastic [K02899]
107618723: uncharacterized protein LOC107618723 [K02899]
107626514: 50S ribosomal protein L28, chloroplastic [K02902]
107634944: 54S ribosomal protein L24, mitochondrial-like [K02902]
107625736: 54S ribosomal protein L24, mitochondrial [K02902]
107631673: 50S ribosomal protein L29, chloroplastic [K02904]
107608959: uncharacterized protein LOC107608959 [K02907]
107622653: 50S ribosomal protein L31, chloroplastic isoform X2 [K02909]
107631632: uncharacterized protein LOC107631632 [K02911]
107648125: uncharacterized protein LOC107648125 [K02913]
107639781: uncharacterized protein LOC107639781 [K02913]
107639792: uncharacterized protein LOC107639792 [K02913]
107618961: uncharacterized protein LOC107618961 isoform X1 [K02914]
107634469: 50S ribosomal protein L34, chloroplastic [K02914]
107619333: 50S ribosomal protein L34, chloroplastic [K02914]
PRPL35 (107641499): 50S ribosomal protein L35, chloroplastic [K02916]
107630391: uncharacterized protein LOC107630391 [K02919]
107617981: 60S ribosomal protein L3-1 [K02925]
107631591: 60S ribosomal protein L3 isoform X1 [K02925]
107648662: 60S ribosomal protein L4 [K02930]
107609341: 60S ribosomal protein L4-like [K02930]
107625233: 60S ribosomal protein L4 [K02930]
107617444: 60S ribosomal protein L5 [K02932]
107622815: 60S ribosomal protein L5 [K02932]
107621045: 60S ribosomal protein L6-2 [K02934]
107604822: 60S ribosomal protein L6-1 [K02934]
107643073: 60S ribosomal protein L6-1 [K02934]
107643159: 60S ribosomal protein L7-1 [K02937]
107626463: 60S ribosomal protein L7-2 isoform X1 [K02937]
107605722: 60S ribosomal protein L7-4 isoform X2 [K02937]
107635178: 60S ribosomal protein L7-2 isoform X1 [K02937]
107644674: 60S ribosomal protein L7-2 isoform X1 [K02937]
107613712: 60S ribosomal protein L7-1 isoform X2 [K02937]
107634968: 60S ribosomal protein L7a-1 [K02936]
107628733: 60S ribosomal protein L7a-1 [K02936]
107625889: 60S ribosomal protein L8-3-like [K02938]
107625890: 60S ribosomal protein L8-3-like [K02938]
107642949: 60S ribosomal protein L8-3 [K02938]
107613608: 60S ribosomal protein L8-3 [K02938]
107609679: 60S ribosomal protein L9 [K02940]
107638798: 60S ribosomal protein L9 [K02940]
107636315: 60S ribosomal protein L10 [K02866]
107634982: 60S ribosomal protein L10 [K02866]
107608895: 60S ribosomal protein L10 [K02866]
107605581: 60S ribosomal protein L10a [K02865]
107605585: 60S ribosomal protein L10a [K02865]
107644394: 60S ribosomal protein L11 [K02868]
107618412: 60S ribosomal protein L11 isoform X1 [K02868]
107623441: 60S ribosomal protein L11 isoform X1 [K02868]
107614060: 60S ribosomal protein L12 [K02870]
107629217: 60S ribosomal protein L12 [K02870]
107613940: 60S ribosomal protein L13-1 [K02873]
107623260: 60S ribosomal protein L13-1 [K02873]
107625907: 60S ribosomal protein L13a-4 [K02872]
107625526: 60S ribosomal protein L13a-4 [K02872]
107645431: probable 60S ribosomal protein L14 [K02875]
107619270: probable 60S ribosomal protein L14 [K02875]
107619367: probable 60S ribosomal protein L14 [K02875]
107643057: 60S ribosomal protein L15-1 [K02877]
107629756: 60S ribosomal protein L15-1 [K02877]
107630154: 60S ribosomal protein L17-2 [K02880]
107630155: 60S ribosomal protein L17-2 [K02880]
107643541: 60S ribosomal protein L17-2 [K02880]
110268355: 60S ribosomal protein L17-2-like [K02880]
107645648: 60S ribosomal protein L18 [K02883]
107618985: 60S ribosomal protein L18 [K02883]
107645930: 60S ribosomal protein L18 [K02883]
107633146: 60S ribosomal protein L18-like [K02883]
110263768: 60S ribosomal protein L18-like [K02883]
107622440: 60S ribosomal protein L18a [K02882]
107605706: 60S ribosomal protein L19-1 [K02885]
107645667: 60S ribosomal protein L19-1 [K02885]
107645574: 60S ribosomal protein L21-1 [K02889]
107612089: 60S ribosomal protein L21-1-like [K02889]
107626163: 60S ribosomal protein L22-2 [K02891]
107645921: 60S ribosomal protein L22-2 [K02891]
107625081: 60S ribosomal protein L23 [K02894]
107647836: 60S ribosomal protein L23 [K02894]
107613986: 60S ribosomal protein L23a [K02893]
107635639: 60S ribosomal protein L23a [K02893]
107629140: 60S ribosomal protein L23a [K02893]
RPL24A (107626427): 60S ribosomal protein L24 [K02896]
107648772: 60S ribosomal protein L24 [K02896]
107612983: probable ribosome biogenesis protein RLP24 [K02896]
107605646: probable ribosome biogenesis protein RLP24 [K02896]
107610926: probable ribosome biogenesis protein RLP24 [K02896]
110269556: probable ribosome biogenesis protein RLP24 [K02896]
107642701: 60S ribosomal protein L26-1 [K02898]
107622608: 60S ribosomal protein L26-1 [K02898]
107619114: 60S ribosomal protein L27 [K02901]
107619233: 60S ribosomal protein L27 [K02901]
107637776: 60S ribosomal protein L27 [K02901]
107631353: 60S ribosomal protein L27a-3 [K02900]
107625763: 60S ribosomal protein L27a-3 [K02900]
107631753: 60S ribosomal protein L27a-3 [K02900]
107618793: 60S ribosomal protein L28-2 [K02903]
107613993: 60S ribosomal protein L28-1 [K02903]
107639106: 60S ribosomal protein L29-1 [K02905]
107619035: 60S ribosomal protein L30 [K02908]
107635475: 60S ribosomal protein L30 [K02908]
107630633: 60S ribosomal protein L31 [K02910]
107644466: 60S ribosomal protein L31-like [K02910]
107625052: 60S ribosomal protein L31 [K02910]
107642446: 60S ribosomal protein L31-like [K02910]
107630523: 60S ribosomal protein L32-1 [K02912]
107629463: 60S ribosomal protein L32-1 [K02912]
107635324: 60S ribosomal protein L34 [K02915]
107644874: 60S ribosomal protein L34 [K02915]
107619013: 60S ribosomal protein L35 [K02918]
107629146: 60S ribosomal protein L35 [K02918]
107631493: 60S ribosomal protein L35a-1 [K02917]
107608940: 60S ribosomal protein L35a-1 [K02917]
107644853: 60S ribosomal protein L36-3 [K02920]
107619206: 60S ribosomal protein L36-3 [K02920]
107614145: 60S ribosomal protein L37-3 [K02922]
107617743: 60S ribosomal protein L37-3 [K02922]
107627464: 60S ribosomal protein L37-1-like [K02922]
107641645: 60S ribosomal protein L37a [K02921]
107619237: 60S ribosomal protein L37a [K02921]
107629003: 60S ribosomal protein L37a [K02921]
107635327: 60S ribosomal protein L38 [K02923]
107623849: 60S ribosomal protein L38 [K02923]
107611814: 60S ribosomal protein L38 [K02923]
107620327: 60S ribosomal protein L39 [K02924]
107642426: 60S ribosomal protein L39 [K02924]
107626379: ubiquitin-60S ribosomal protein L40 [K02927]
107625871: ubiquitin-60S ribosomal protein L40 [K02927]
107622328: ubiquitin-60S ribosomal protein L40 [K02927]
107631609: 60S ribosomal protein L44 [K02929]
107624175: 60S ribosomal protein L44 [K02929]
107614418: 60S acidic ribosomal protein P0 [K02941]
107604971: 60S acidic ribosomal protein P0 [K02941]
107605468: 60S acidic ribosomal protein P0 [K02941]
107608907: 60S acidic ribosomal protein P0 [K02941]
107623163: 60S acidic ribosomal protein P1 [K02942]
107631698: 60S acidic ribosomal protein P3 [K02942]
107646125: 60S acidic ribosomal protein P1-1 [K02942]
107624052: 60S acidic ribosomal protein P3 [K02942]
107624788: 60S acidic ribosomal protein P2B [K02943]
107643312: 60S acidic ribosomal protein P2A [K02943]
107628620: 60S acidic ribosomal protein P2-2 [K02943]
107648263: 60S acidic ribosomal protein P2-1 [K02943]

The pathway described above: Ribosome - Arachis ipaensis
KEGG pathway aip03010
Class: Genetic Information Processing > Translation
